Photosynthesis > photophosphorylation > chlororespiration > NADH dehydrogenase-like (NDH) complex > electron donor-binding subcomplex E
Elaeis guineensis, MapMan bin assignment (PLAZA 5.0)

Identifier: 1.1.8.1.5
Parent bin: Photosynthesis > photophosphorylation > chlororespiration > NADH dehydrogenase-like (NDH) complex
Child terms with annotated genes: Photosynthesis > photophosphorylation > chlororespiration > NADH dehydrogenase-like (NDH) complex > electron donor-binding subcomplex E > component NdhS (1); Photosynthesis > photophosphorylation > chlororespiration > NADH dehydrogenase-like (NDH) complex > electron donor-binding subcomplex E > component NdhT (1); Photosynthesis > photophosphorylation > chlororespiration > NADH dehydrogenase-like (NDH) complex > electron donor-binding subcomplex E > component NdhU (1); Photosynthesis > photophosphorylation > chlororespiration > NADH dehydrogenase-like (NDH) complex > electron donor-binding subcomplex E > component NdhV (1)

Photosynthesis > photophosphorylation > chlororespiration > NADH dehydrogenase-like (NDH) complex > electron donor-binding subcomplex E > component NdhS (1):
p5.00_sc01183_p0001

Photosynthesis > photophosphorylation > chlororespiration > NADH dehydrogenase-like (NDH) complex > electron donor-binding subcomplex E > component NdhT (1):
p5.00_sc00045_p0065

Photosynthesis > photophosphorylation > chlororespiration > NADH dehydrogenase-like (NDH) complex > electron donor-binding subcomplex E > component NdhU (1):
p5.00_sc00133_p0029

Photosynthesis > photophosphorylation > chlororespiration > NADH dehydrogenase-like (NDH) complex > electron donor-binding subcomplex E > component NdhV (1):
p5.00_sc00068_p0014
